Organism: Natrinema halophilum. Proteins placed by automatic annotation (unreviewed entries).

Member: glycine hydroxymethyltransferase (EC 2.1.2.1). Genes: glyA (HYG82_01325, A0A7D5KWJ3)
  (6R)-5,10-methylene-5,6,7,8-tetrahydrofolate + glycine + H2O = (6S)-5,6,7,8-tetrahydrofolate + L-serine [RHEA:15481]
Member: methylenetetrahydrofolate dehydrogenase (NADP(+)) (EC 1.5.1.5); methenyltetrahydrofolate cyclohydrolase (EC 3.5.4.9). Genes: folD (HYG82_01310, A0A7D5KHE1)
  (6R)-5,10-methylene-5,6,7,8-tetrahydrofolate + NADP(+) = (6R)-5,10-methenyltetrahydrofolate + NADPH [RHEA:22812]
  (6R)-5,10-methenyltetrahydrofolate + H2O = (6R)-10-formyltetrahydrofolate + H(+) [RHEA:23700]

Pathway: tetrahydrofolate interconversion (one-carbon metabolism) in Natrinema halophilum.
